Lipopolysaccharide biosynthesis in Mesosutterella multiformis

Class: Bacterial outer membrane biogenesis. Proteins placed by automatic annotation (unreviewed entries).

Member: 3-deoxy-8-phosphooctulonate synthase (EC 2.5.1.55). Genes: kdsA (MESMUL_02070, A0A388SB34)
  D-arabinose 5-phosphate + phosphoenolpyruvate + H2O = 3-deoxy-alpha-D-manno-2-octulosonate-8-phosphate + phosphate [RHEA:14053]
